RNA processing > organelle machinery > RNA modification > C-to-U RNA editing > PPR-type RNA editing factor activities > RNA editing factor (PGN)
Cenchrus purpureus, MapMan bin assignment (PLAZA 5.0)

Identifier: 16.11.3.3.4.64
Parent bin: RNA processing > organelle machinery > RNA modification > C-to-U RNA editing > PPR-type RNA editing factor activities

Genes assigned to this bin (2):
- GWHGAORA032894
- GWHGAORA042112
